One subsystem of 2126739.4 (emmamglass/ProbioticsAndWomensHealth), a genome-scale metabolic model of Faecalibacillus faecis: 5 reactions and 7 genes.
The model file names no subsystems; reactions are grouped by the subsystem or pathway that their identifiers have in BiGG, VMH, KEGG or MetaCyc, so a group may be only a fragment of its pathway.
Identifiers like vir:X953_15095 are KEGG genes, often of other species, which seem to stand in for this genome's matching genes.

- Sulfatide + H2O ⇌ Sulfate + Cerebroside + H+ in the cytosol. Sulfatide sulfohydrolase (EC 3.1.6.1, 3.1.6.8), encoded by vir:X953_15095.
- Digalactosylceramide + H2O ⇌ beta D-Galactose + Cerebroside in the cytosol. Digalactosylceramide galactohydrolase (EC 3.2.1.22), encoded by erm:EYR00_05160.
- Cerebroside + 5-acetamido-3,5-dideoxy-D-glycero-beta-D-galacto-non-2-ulopyranosonate ⇌ GM4 + H2O in the cytosol. Acylneuraminyl hydrolase (EC 3.2.1.18), encoded by erm:EYR00_12930.
- Ceramide + H2O ⇌ Sphingoid + Fatty acid in the cytosol. N-Acylsphingosine amidohydrolase (EC 3.5.1.23), encoded by spoa:EQM13_15155.
- LacCer + H2O ⇌ Glucocerebroside + alpha-D-Galactose in the cytosol. R06099 (EC 3.2.1.23), encoded by cchv:BTM20_11375 or kpnk:BN49_2708 or bhan:CGC63_00050.

Subsystem: Sphingolipid metabolism